Asparagine biosynthesis III

Organism: Camelina sativa
Source: Plant Reactome R-CST-1119354; GO: L-asparagine biosynthetic process (GO:0070981)

Inferred computationally, by protein orthology, from the curated rice pathway; names of forms and residue numbers follow that pathway's proteins.

Part of: Amino acid biosynthesis

Steps (the source gives no order):

Step 1: Formation of L-Asn catalyzed by asparagine synthase
Reaction: L-Gln + L-Asp + ATP + H2O => PPi + L-Glu + L-Asn + AMP
Location: cytosol
Enzyme or catalyst: Homologues of asparagine synthetase, asparagine synthase (glutamine-hydrolyzing) activity (EC 6.3.5.4)
Where:
  L-Gln = L-glutamine zwitterion
  L-Asp = L-aspartate(1-)
  L-Glu = L-glutamate(1-)
  L-Asn = L-asparagine zwitterion
  Homologues of asparagine synthetase = any of LOC104769225, LOC104727146, Csa18g038710, LOC104708079, Csa12g017770, LOC104743037, LOC104735033
Follows, from another pathway: Aspartate aminotransferase (in Aspartate biosynthesis I)

Step 2: Aspartate--ammonia ligase
Reaction: L-Asp + NH3 + ATP => PPi + L-Asn + AMP
Location: cytosol
Enzyme or catalyst: Homologues of asparagine synthetase, aspartate-ammonia ligase activity (EC 6.3.1.1)

Members (7): Csa12g017770, Csa18g038710, LOC104708079, LOC104727146, LOC104735033, LOC104743037, LOC104769225